A KEGG organism pathway
Organism: Dolichospermum sp. UHCC 0315A (Prokaryotes > Bacteria > Cyanobacteriota > Dolichospermum)
Projected from a reference pathway through KEGG orthologs, so not all of it need apply to this organism.

Reaction sequence 1:
1. L-Serine => O-Acetyl-L-serine. L-Serine + Acetyl-CoA <=> O-Acetyl-L-serine + CoA (R00586, EC 2.3.1.30). Catalysed by serine O-acetyltransferase: cysE_1 (BMF77_03058), cysE_2 (BMF77_04745).
2. O-Acetyl-L-serine + Hydrogen sulfide => L-Cysteine. O-Acetyl-L-serine + Hydrogen sulfide <=> L-Cysteine + Acetate (R00897, EC 2.5.1.47). Catalysed by cysteine synthase: cysK1_1 (BMF77_01556), cbs (BMF77_02871), cysK1_2 (BMF77_04427), cysK1_3 (BMF77_04538).

Reaction sequence 2 (genes listed for only part of it):
1. Sulfate <=> Adenylyl sulfate. ATP + Sulfate <=> Diphosphate + Adenylyl sulfate (R00529, EC 2.7.7.4). Catalysed by sulfate adenylyltransferase: sat (BMF77_04575).
2. Adenylyl sulfate => 3'-Phosphoadenylyl sulfate. Reaction R00509. No gene is listed for this step.
3. 3'-Phosphoadenylyl sulfate => Sulfite. Thioredoxin + 3'-Phosphoadenylyl sulfate <=> Thioredoxin disulfide + Sulfite + Adenosine 3',5'-bisphosphate (R02021, EC 1.8.4.8). Catalysed by phosphoadenosine phosphosulfate reductase: cysH (BMF77_03579).
4. Sulfite <=> Hydrogen sulfide. Hydrogen sulfide + 6 Oxidized ferredoxin + 3 H2O <=> Sulfite + 6 Reduced ferredoxin + 6 H+ (R00859, EC 1.8.7.1). Catalysed by sulfite reductase (ferredoxin): sir_1 (BMF77_02002).

Further reactions:
Sulfate <=> Adenylyl sulfate. ADP + Sulfate <=> Orthophosphate + Adenylyl sulfate (R00530, EC 2.7.7.5). Catalysed by sulfate adenylyltransferase (ADP) / ATP adenylyltransferase: BMF77_00899.
3'-Phosphoadenylyl sulfate => Adenylyl sulfate. 3'-Phosphoadenylyl sulfate + H2O <=> Adenylyl sulfate + Orthophosphate (R00508, EC 3.1.3.7). Catalysed by 3'(2'), 5'-bisphosphate nucleotidase: cysQ (BMF77_02561).
Thiosulfate => Sulfite. Thiosulfate + Cyanide ion <=> Sulfite + Thiocyanate (R01931, EC 2.8.1.1). Catalysed by thiosulfate/3-mercaptopyruvate sulfurtransferase: rhdA (BMF77_01655), sseA (BMF77_04385).
L-Homoserine => O-Succinyl-L-homoserine. Succinyl-CoA + L-Homoserine <=> CoA + O-Succinyl-L-homoserine (R01777, EC 2.3.1.46). Catalysed by homoserine O-acetyltransferase/O-succinyltransferase: metX (BMF77_01689).
Alkanesulfonate => Sulfite. Alkanesulfonate + Reduced FMN + Oxygen <=> Aldehyde + FMN + Sulfite + H2O (R07210, EC 1.14.14.5). Catalysed by FMN reductase: ssuE (BMF77_01719); alkanesulfonate monooxygenase: ssuD (BMF77_01718).
Methanesulfonic acid => Sulfite. Methanesulfonic acid + Reduced FMN + Oxygen <=> FMN + Sulfite + H2O + Formaldehyde (R10206, EC 1.14.14.34, 1.14.14.5). Catalysed by FMN reductase: ssuE; alkanesulfonate monooxygenase: ssuD.

Other genes on the map:
sbpA_1 (BMF77_00706): Sulfate-binding protein [K23163]
sbpA_2 (BMF77_00707): Sulfate-binding protein [K23163]
cysT (BMF77_00708): Sulfate transport system permease protein CysT [K02046]
cysW (BMF77_00709): Sulfate transport system permease protein CysW [K02047]
cysA_2 (BMF77_03001): Sulfate/thiosulfate import ATP-binding protein CysA [K02045; EC 7.3.2.3]
ssuA_1 (BMF77_01692): Putative aliphatic sulfonates-binding protein [K15553]
ssuA_2 (BMF77_01695): Putative aliphatic sulfonates-binding protein [K15553]
ssuA_3 (BMF77_01716): Putative aliphatic sulfonates-binding protein [K15553]
ssuA_5 (BMF77_04413): Putative aliphatic sulfonates-binding protein [K15553]
ssuC_1 (BMF77_01717): Putative aliphatic sulfonates transport permease protein SsuC [K15554]

This pathway is Sulfur metabolism - Dolichospermum sp. UHCC 0315A.
KEGG pathway dou00920
Class: Metabolism > Energy metabolism

Sulfur is an essential element for life and the metabolism of organic sulfur compounds plays an important role in the global sulfur cycle. Sulfur occurs in various oxidation states ranging from +6 in sulfate to -2 in sulfide (H2S). Sulfate reduction can occur in both an energy consuming assimilatory pathway and an energy producing dissimilatory pathway. The assimilatory pathway, which is found in a wide range of organisms, produces reduced sulfur compounds for the biosynthesis of S-containing amino acids and does not lead to direct excretion of sulfide. In the dissimilatory pathway, which is restricted to obligatory anaerobic bacterial and archaeal lineages, sulfate (or sulfur) is the terminal electron acceptor of the respiratory chain producing large quantities of inorganic sulfide. Both pathways start from the activation of sulfate by reaction with ATP to form adenylyl sulfate (APS). In the assimilatory pathway APS is converted to 3'-phosphoadenylyl sulfate (PAPS) and then reduced to sulfite, and sulfite is further reduced to sulfide by the assimilatory sulfite reductase. In the dissimilatory pathway APS is directly reduced to sulfite, and sulfite is further reduced to sulfide by the dissimilatory sulfite reductase. The capacity for oxidation of sulfur is quite widespread among bacteria and archaea, comprising phototrophs and chemolithoautotrophs. The SOX (sulfur-oxidation) system is a well-known sulfur oxidation pathway and is found in both photosynthetic and non-photosynthetic sulfur-oxidizing bacteria. Green sulfur bacteria and purple sulfur bacteria carry out anoxygenic photosynthesis with reduced sulfur compounds such as sulfide and elemental sulfur, as well as thiosulfate (in some species with the SOX system), as the electron donor for photoautotrophic growth. In some chemolithoautotrophic sulfur oxidizers (such as Thiobacillus denitrificans), it has been suggested that dissimilatory sulfur reduction enzymes operate in the reverse direction, forming a sulfur oxidation pathway from sulfite to APS and then to sulfate.

Modules complete in this genome:
Cysteine biosynthesis, serine => cysteine (M00021)
